# mRNA surveillance pathway - Cyprinus carpio (common carp)
KEGG pathway ccar03015
Organism: Cyprinus carpio (common carp) (Eukaryotes > Animals > Fishes > Cypriniformes)
Projected from a reference pathway through KEGG orthologs, so not all of it need apply to this organism.
Class: Genetic Information Processing > Translation

Interactions and regulation (reference wiring, genes placed by orthology)
  Key: -> activation, -| inhibition, => induced expression, =| repressed expression, --- binding, -+- dissociation, ..> indirect effect, -/- lost interaction, ... state change.
  109108840 [NUDT21] --- cpsf6/109053073 [CPSF6_7]
  clp1/109102920 [CLP1] --- pcf11/109079652 [PCF11]
  the complex of fip1l1b/109048439 [FIP1L1]/109091060 [FIP1L1] + cpsf3/109112775 [CPSF3] + cpsf2/109112819 [CPSF2] + cpsf1/109055810 [CPSF1]/109080360 [CPSF1] + cpsf4 group (cpsf4, 109047726 [CPSF4], 109070847 [CPSF4], 109086602 [CPSF4]) --- the complex of wdr33 + wdr82/109091342 [WDR82] + ppp1cc group (ppp1cc, ppp1cab, 109055610 [PPP1C], 109055627 [PPP1C], 109060231 [PPP1C], 109061449 [PPP1C], 109066396 [PPP1C], 109068388 [PPP1C], 109084532 [PPP1C], 109101267 [PPP1C], 109108411 [PPP1C]) + ssu72/109088547 [SSU72]
  nxf1b/nxf1a --- nxt2
  109057203 [SYMPK]/109090717 [SYMPK]/109090743 [SYMPK] --- cstf3/109069419 [CSTF3]
  109073472 [ETF1] --- the complex of upf1 + 109091224 [UPF2] + 109070305 [UPF3]
  109048735 [SMG1]/109050269 [SMG1] --- ppp2cab group (ppp2cab, ppp2cb, ppp2r1ba, ppp2r1bb, ppp2r2ca, ppp2r2cb, ppp2r2d, ppp2r2aa, ppp2r3c, ppp2r3b, ppp2r5ca, ppp2r5cb, ppp2r5b, ppp2r5a, ppp2r5d, 109065576 [PPP2C], 109066279 [PPP2C], 109075918 [PPP2C], 109082921 [PPP2C], 109104418 [PPP2C], 109088001 [PPP2R1], 109060326 [PPP2R2], 109070679 [PPP2R2], 109073004 [PPP2R2], 109078080 [PPP2R2], 109078749 [PPP2R2], 109084642 [PPP2R2], 109085725 [PPP2R2], 109089221 [PPP2R2], 109095915 [PPP2R2], 109097300 [PPP2R2], 109097301 [PPP2R2], 109082085 [PPP2R3], 109082535 [PPP2R3], 109096369 [PPP2R3], 109054160 [PPP2R5], 109058860 [PPP2R5], 109068635 [PPP2R5], 109076143 [PPP2R5], 109081315 [PPP2R5], 109084238 [PPP2R5], 109088513 [PPP2R5], 109093070 [PPP2R5], 109101724 [PPP2R5], 109111373 [PPP2R5], 122145607 [PPP2R5]); smg7/109105835 [SMG7]
  109048735 [SMG1]/109050269 [SMG1] -> upf1 (phosphorylation, binding/association)
  smg7/109105835 [SMG7] --- upf1

Genes
  rnmt (109084195): mRNA cap guanine-N7 methyltransferase [K00565; EC 2.1.1.56]
  109103819: LOW QUALITY PROTEIN: mRNA cap guanine-N7 methyltransferase-like [K00565; EC 2.1.1.56]
  109073472: eukaryotic peptide chain release factor subunit 1-like [K03265]
  109088001: serine/threonine-protein phosphatase 2A 65 kDa regulatory subunit A alpha isoform [K03456]
  ppp2r1ba (109090647): protein phosphatase 2, regulatory subunit A, beta a [K03456]
  ppp2r1bb (109103189): serine/threonine-protein phosphatase 2A 65 kDa regulatory subunit A beta isoform [K03456]
  ppp2r2ca (109047950): protein phosphatase 2, regulatory subunit B, gamma a [K04354]
  ppp2r2cb (109054601): LOW QUALITY PROTEIN: serine/threonine-protein phosphatase 2A 55 kDa regulatory subunit B beta isoform [K04354]
  109060326: serine/threonine-protein phosphatase 2A 55 kDa regulatory subunit B gamma isoform-like [K04354]
  ppp2r2d (109070655): serine/threonine-protein phosphatase 2A 55 kDa regulatory subunit B delta isoform [K04354]
  109070679: serine/threonine-protein phosphatase 2A 55 kDa regulatory subunit B delta isoform [K04354]
  109073004: serine/threonine-protein phosphatase 2A 55 kDa regulatory subunit B beta isoform isoform X1 [K04354]
  109078080: serine/threonine-protein phosphatase 2A 55 kDa regulatory subunit B gamma isoform-like [K04354]
  109078749: serine/threonine-protein phosphatase 2A 55 kDa regulatory subunit B beta isoform-like isoform X1 [K04354]
  109084642: serine/threonine-protein phosphatase 2A 55 kDa regulatory subunit B beta isoform-like isoform X2 [K04354]
  109085725: serine/threonine-protein phosphatase 2A 55 kDa regulatory subunit B beta isoform-like [K04354]
  109089221: serine/threonine-protein phosphatase 2A 55 kDa regulatory subunit B alpha isoform-like [K04354]
  ppp2r2aa (109090819): serine/threonine-protein phosphatase 2A 55 kDa regulatory subunit B alpha isoform [K04354]
  109095915: serine/threonine-protein phosphatase 2A 55 kDa regulatory subunit B beta isoform-like isoform X3 [K04354]
  109097300: serine/threonine-protein phosphatase 2A 55 kDa regulatory subunit B alpha isoform-like [K04354]
  109097301: serine/threonine-protein phosphatase 2A 55 kDa regulatory subunit B alpha isoform [K04354]
  ppp2cab (109048016): serine/threonine-protein phosphatase 2A catalytic subunit alpha isoform [K04382; EC 3.1.3.16]
  ppp2cb (109054653): serine/threonine-protein phosphatase 2A catalytic subunit beta isoform isoform X1 [K04382; EC 3.1.3.16]
  109065576: serine/threonine-protein phosphatase 2A catalytic subunit alpha isoform-like [K04382; EC 3.1.3.16]
  109066279: serine/threonine-protein phosphatase 2A catalytic subunit alpha isoform-like [K04382; EC 3.1.3.16]
  109075918: serine/threonine-protein phosphatase 2A catalytic subunit beta isoform-like isoform X1 [K04382; EC 3.1.3.16]
  109082921: serine/threonine-protein phosphatase 2A catalytic subunit beta isoform-like [K04382; EC 3.1.3.16]
  109104418: serine/threonine-protein phosphatase 2A catalytic subunit alpha isoform [K04382; EC 3.1.3.16]
  109057203: symplekin-like [K06100]
  109090717: LOW QUALITY PROTEIN: symplekin [K06100]
  109090743: symplekin-like isoform X1 [K06100]
  109055610: serine/threonine-protein phosphatase PP1-beta-like [K06269; EC 3.1.3.16]
  109055627: serine\/threonine-protein phosphatase alpha-2 isoform-like [K06269; EC 3.1.3.16]
  ppp1cc (109057071): serine/threonine-protein phosphatase PP1-gamma catalytic subunit B [K06269; EC 3.1.3.16]
  109060231: serine/threonine-protein phosphatase PP1-beta catalytic subunit [K06269; EC 3.1.3.16]
  109061449: serine/threonine-protein phosphatase PP1-beta catalytic subunit-like [K06269; EC 3.1.3.16]
  109066396: serine/threonine-protein phosphatase PP1-gamma catalytic subunit B-like [K06269; EC 3.1.3.16]
  109068388: serine/threonine-protein phosphatase PP1-beta-like [K06269; EC 3.1.3.16]
  ppp1cab (109068393): protein phosphatase 1, catalytic subunit, alpha isozyme b [K06269; EC 3.1.3.16]
  109084532: serine/threonine-protein phosphatase PP1-gamma catalytic subunit B-like [K06269; EC 3.1.3.16]
  109101267: serine/threonine-protein phosphatase PP1-beta catalytic subunit-like [K06269; EC 3.1.3.16]
  109108411: serine/threonine-protein phosphatase PP1-beta catalytic subunit-like [K06269; EC 3.1.3.16]
  109048735: LOW QUALITY PROTEIN: serine/threonine-protein kinase SMG1-like [K08873; EC 2.7.11.1]
  109050269: LOW QUALITY PROTEIN: serine/threonine-protein kinase SMG1-like [K08873; EC 2.7.11.1]
  ppp2r3c (109074723): serine/threonine-protein phosphatase 2A regulatory subunit B'' subunit gamma isoform X2 [K11583]
  109082085: serine/threonine-protein phosphatase 2A regulatory subunit B'' subunit alpha-like isoform X1 [K11583]
  109082535: serine/threonine-protein phosphatase 2A regulatory subunit B'' subunit alpha isoform X1 [K11583]
  109096369: serine/threonine-protein phosphatase 2A regulatory subunit B'' subunit beta-like isoform X1 [K11583]
  ppp2r3b (109096808): serine/threonine-protein phosphatase 2A regulatory subunit B'' subunit beta-like isoform X2 [K11583]
  109054160: serine/threonine-protein phosphatase 2A 56 kDa regulatory subunit epsilon isoform-like [K11584]
  ppp2r5ca (109058853): serine/threonine-protein phosphatase 2A 56 kDa regulatory subunit gamma isoform isoform X1 [K11584]
  109058860: serine/threonine-protein phosphatase 2A 56 kDa regulatory subunit gamma isoform-like isoform X1 [K11584]
  109068635: serine/threonine-protein phosphatase 2A 56 kDa regulatory subunit delta isoform [K11584]
  ppp2r5cb (109076122): protein phosphatase 2, regulatory subunit B', gamma b isoform X1 [K11584]
  109076143: serine/threonine-protein phosphatase 2A 56 kDa regulatory subunit alpha isoform-like [K11584]
  109081315: serine/threonine-protein phosphatase 2A 56 kDa regulatory subunit alpha isoform-like [K11584]
  109084238: serine/threonine-protein phosphatase 2A 56 kDa regulatory subunit gamma isoform-like [K11584]
  109088513: serine/threonine-protein phosphatase 2A 56 kDa regulatory subunit epsilon isoform-like isoform X1 [K11584]
  ppp2r5b (109093055): serine/threonine-protein phosphatase 2A 56 kDa regulatory subunit beta isoform [K11584]
  109093070: serine/threonine-protein phosphatase 2A 56 kDa regulatory subunit beta isoform-like [K11584]
  ppp2r5a (109093206): serine/threonine-protein phosphatase 2A 56 kDa regulatory subunit alpha isoform isoform X1 [K11584]
  ppp2r5d (109100585): serine/threonine-protein phosphatase 2A 56 kDa regulatory subunit delta isoform [K11584]
  109101724: serine/threonine-protein phosphatase 2A 56 kDa regulatory subunit epsilon isoform-like isoform X1 [K11584]
  109111373: serine/threonine-protein phosphatase 2A 56 kDa regulatory subunit epsilon isoform isoform X1 [K11584]
  122145607: LOW QUALITY PROTEIN: serine/threonine-protein phosphatase 2A 56 kDa regulatory subunit beta isoform-like [K11584]
  ddx39b (109098418): LOW QUALITY PROTEIN: spliceosome RNA helicase DDX39B-like [K12812; EC 5.6.2.7]
  acin1b (109064672): LOW QUALITY PROTEIN: apoptotic chromatin condensation inducer 1b [K12875]
  109112284: apoptotic chromatin condensation inducer in the nucleus-like isoform X1 [K12875]
  109106247: RNA-binding protein 8A [K12876]
  magoh (109104873): protein mago nashi [K12877]
  109075996: nuclear cap-binding protein subunit 2 [K12883]
  109057469: eukaryotic initiation factor 4A-III-like [K13025; EC 5.6.2.7]
  eif4a3 (109057471): eukaryotic initiation factor 4A-III [K13025; EC 5.6.2.7]
  109075460: RNA-binding protein FUS-like isoform X1 [K13098]
  109107994: serine/arginine repetitive matrix protein 1 [K13171]
  srrm1 (109107995): serine/arginine repetitive matrix protein 1 [K13171]
  rngtt (109100362): mRNA-capping enzyme [K13917; EC 2.7.7.50, 3.6.1.74]
  109100366: mRNA-capping enzyme [K13917; EC 2.7.7.50, 3.6.1.74]
  nxf1b (109045984): nuclear RNA export factor 1 isoform X1 [K14284]
  nxf1a (109101646): LOW QUALITY PROTEIN: nuclear RNA export factor 1 [K14284]
  nxt2 (109066783): NTF2-related export protein 2 [K14285]
  109054795: protein CASC3 [K14323]
  casc3 (109089354): protein CASC3 [K14323]
  109052446: histone deacetylase complex subunit SAP18 [K14324]
  109096781: histone deacetylase complex subunit SAP18 [K14324]
  109071456: RNA-binding protein with serine-rich domain 1 [K14325]
  rnps1 (122136470): RNA-binding protein with serine-rich domain 1 [K14325]
  upf1 (109087597): regulator of nonsense transcripts 1 [K14326; EC 5.6.2.5, 5.6.2.3]
  upf1 (109090026): regulator of nonsense transcripts 1 [K14326; EC 5.6.2.5, 5.6.2.3]
  109091224: regulator of nonsense transcripts 2 [K14327]
  109070305: regulator of nonsense transcripts 3A isoform X1 [K14328]
  109046652: poly(A) polymerase type 3-like isoform X1 [K14376; EC 2.7.7.19]
  109078935: poly(A) polymerase gamma-like [K14376; EC 2.7.7.19]
  109078946: poly(A) polymerase gamma-like isoform X1 [K14376; EC 2.7.7.19]
  109049760: polyadenylate-binding protein 2 [K14396]
  109049762: polyadenylate-binding protein 2 [K14396]
  pabpn1l (109059218): polyadenylate-binding protein 2 [K14396]
  109108840: cleavage and polyadenylation specificity factor subunit 5 [K14397]
  109053073: cleavage and polyadenylation specificity factor subunit 6/7 [K14398]
  cpsf6 (109072346): cleavage and polyadenylation specificity factor subunit 6 isoform X1 [K14398]
  clp1 (109065566): polyribonucleotide 5'-hydroxyl-kinase Clp1 [K14399; EC 2.7.1.78]
  109102920: polyribonucleotide 5'-hydroxyl-kinase Clp1-like [K14399; EC 2.7.1.78]
  109079652: LOW QUALITY PROTEIN: pre-mRNA cleavage complex 2 protein Pcf11-like [K14400]
  pcf11 (109084582): LOW QUALITY PROTEIN: pre-mRNA cleavage complex 2 protein Pcf11 [K14400]
  109055810: LOW QUALITY PROTEIN: cleavage and polyadenylation specificity factor subunit 1-like [K14401]
  109080360: LOW QUALITY PROTEIN: cleavage and polyadenylation specificity factor subunit 1-like [K14401]
  cpsf1 (109111250): LOW QUALITY PROTEIN: cleavage and polyadenylation specificity factor subunit 1 [K14401]
  109112819: cleavage and polyadenylation specificity factor subunit 2 [K14402]
  cpsf2 (109113079): cleavage and polyadenylation specificity factor subunit 2 [K14402]
  cpsf3 (109108214): cleavage and polyadenylation specificity factor subunit 3 [K14403; EC 3.1.27.-]
  109112775: cleavage and polyadenylation specificity factor subunit 3-like isoform X1 [K14403; EC 3.1.27.-]
  cpsf4 (109047662): cleavage and polyadenylation specificity factor subunit 4-like isoform X1 [K14404]
  109047726: cleavage and polyadenylation specificity factor subunit 4 isoform X1 [K14404]
  109070847: cleavage and polyadenylation specificity factor subunit 4-like [K14404]
  109086602: cleavage and polyadenylation specificity factor subunit 4-like [K14404]
  109048439: pre-mRNA 3'-end-processing factor FIP1 [K14405]
  109091060: pre-mRNA 3'-end-processing factor FIP1 [K14405]
  fip1l1b (109091104): pre-mRNA 3'-end-processing factor FIP1 [K14405]
  109069419: cleavage stimulation factor subunit 3 [K14408]
  cstf3 (109077444): cleavage stimulation factor subunit 3 [K14408]
  109105835: protein SMG7 [K14409]
  smg7 (109106468): protein SMG7 [K14409]
  109063298: DAZ-associated protein 1-like isoform X1 [K14411]
  msi2a (109063841): LOW QUALITY PROTEIN: RNA-binding protein Musashi homolog 2a [K14411]
  msi2b (109076272): RNA-binding protein Musashi homolog 2b isoform X1 [K14411]
  hbs1l (109053779): HBS1-like protein isoform X1 [K14416]
  wdr82 (109091021): WD repeat-containing protein 82 [K14962]
  109091342: WD repeat-containing protein 82 [K14962]
  wdr33 (109072398): polyadenylation factor subunit 2 [K15542]
  ssu72 (109088497): RNA polymerase II subunit A C-terminal domain phosphatase SSU72-like [K15544; EC 3.1.3.16]
  109088547: RNA polymerase II subunit A C-terminal domain phosphatase SSU72 [K15544; EC 3.1.3.16]
  109048469: ATP-dependent RNA helicase DDX19A-like [K18655; EC 5.6.2.7]
  ddx19a (109053249): ATP-dependent RNA helicase DDX19A-like [K18655; EC 5.6.2.7]
  109074949: ATP-dependent RNA helicase DDX19B-like [K18655; EC 5.6.2.7]
  109086129: ATP-dependent RNA helicase DDX19B-like [K18655; EC 5.6.2.7]
  109086904: nucleoporin GLE1 [K18723]
  gle1 (109086931): nucleoporin GLE1 [K18723]
  109056374: TAR DNA-binding protein 43 [K23600]
  tardbpb (109058659): TAR DNA-binding protein 43 [K23600]
  tardbpa (109060967): TAR DNA-binding protein 43 [K23600]
  109060969: TAR DNA-binding protein 43 [K23600]
